Organism: Jatrophihabitans endophyticus. Proteins placed by automatic annotation (unreviewed entries).

Sub-pathway: cob(II)yrinate a,c-diamide from precorrin-2 (aerobic route)
Step 9 of 10: hydrogenobyrinic acid a,c-diamide synthase (glutamine-hydrolyzing) (EC 6.3.5.9). Genes: cobB (SAMN05443575_3316, A0A1M5Q6T8)
  hydrogenobyrinate + 2 L-glutamine + 2 ATP + 2 H2O = hydrogenobyrinate a,c-diamide + 2 L-glutamate + 2 ADP + 2 phosphate + 2 H(+) [RHEA:12544]

Sub-pathway: adenosylcobalamin from cob(II)yrinate a,c-diamide
Step 2 of 7: corrinoid adenosyltransferase (EC 2.5.1.17). Genes: SAMN05443575_0595 (A0A1M5DJ07)
  2 cob(II)yrinate a,c diamide + reduced [electron-transfer flavoprotein] + 2 ATP = 2 adenosylcob(III)yrinate a,c-diamide + 2 triphosphate + oxidized [electron-transfer flavoprotein] + 3 H(+) [RHEA:11528]
  2 cob(II)alamin + reduced [electron-transfer flavoprotein] + 2 ATP = 2 adenosylcob(III)alamin + 2 triphosphate + oxidized [electron-transfer flavoprotein] + 3 H(+) [RHEA:28671]
Step 7 of 7: adenosylcobinamide-GDP ribazoletransferase (EC 2.7.8.26). Genes: cobS (SAMN05443575_3319, A0A1M5Q7J2)
  alpha-ribazole 5'-phosphate + adenosylcob(III)inamide-GDP = adenosylcob(III)alamin 5'-phosphate + GMP + H(+) [RHEA:23560]
  alpha-ribazole + adenosylcob(III)inamide-GDP = adenosylcob(III)alamin + GMP + H(+) [RHEA:16049]

Not placed at a step:
Other members. Genes: SAMN05443575_3306 (A0A1M5Q5I1), SAMN05443575_3305 (A0A1M5Q5P2), SAMN05443575_3310 (A0A1M5Q6I7), SAMN05443575_3307 (A0A1M5Q6M3), SAMN05443575_3309 (A0A1M5Q786), cobD (SAMN05443575_3322, A0A1M5Q7G4), SAMN05443575_3318 (A0A1M5Q7S3), cobQ (SAMN05443575_3323, A0A1M5Q8N1)

Pathway: adenosylcobalamin biosynthesis (cofactor biosynthesis) in Jatrophihabitans endophyticus.
